TCA cycle VII (acetate-producers) in Aureococcus anophagefferens
Subsystem of phaeogem Aureococcus anophagefferens, a genome-scale metabolic model of Aureococcus anophagefferens. It holds 4 reactions and 12 genes.

- acetyl-CoA + H2O + oxaloacetate -> citrate + CoA + H+ in the cytosol. Citrate oxaloacetate-lyase ((pro-3S)-CH2COO- -> acetyl-CoA), encoded by (EGB10485) or (EGB07296).
- (S)-malate <-> fumarate + H2O in the cytosol. (S)-Malate hydro-lyase, encoded by (EGB09440) or (EGB10343) or (EGB02113) or (EGB12613 and EGB12476).
- an electron-transfer quinone + succinate <-> an electron-transfer quinol + fumarate in the cytosol. RXN-14971, encoded by (EGB06597) or (EGB06691).
- D-threo-isocitrate + NADP+ <-> 2-oxoglutarate + CO2 + NADPH in the cytosol. IDH (ambiguous), encoded by (EGB13052) or (EGB08957) or (EGB06215).

Genes: EGB10485, EGB07296, EGB09440, EGB10343, EGB02113, EGB12613, EGB12476, EGB13052, EGB08957, EGB06215, EGB06597, EGB06691